Organism: Drosophila melanogaster

Receptors in cell-cell communication lists:
1. ERR: listed by FlyPhoneDB2; other; moderate rank; prediction

Ligand: Sap-r